EMBL GEMs Nonlabens marinus S1 08: Transport, Inner Membrane
Organism: Nonlabens marinus S1 08
59 reactions and 19 genes.
The model file names no subsystems; reactions are grouped by the subsystem or pathway that their identifiers have in BiGG, VMH, KEGG or MetaCyc, so a group may be only a fragment of its pathway.

- 3-Hydroxypropanoate [cytosol] + H+ [cytosol] => 3-Hydroxypropanoate [periplasm] + H+ [periplasm]. 3-hydroxypropionate transport via proton symport (periplasm), no gene assigned.
- ATP [cytosol] + H2O [cytosol] + D-Alanyl-D-alanine [periplasm] => ADP [cytosol] + D-Alanyl-D-alanine [cytosol] + H+ [cytosol] + Phosphate [cytosol]. D-alanyl-D-alanine (DalaDala) transport via ABC system (periplasm), no gene assigned.
- Arsenite [cytosol] + Sodium [periplasm] => Sodium [cytosol] + Arsenite [periplasm]. Arsenite transporter via sodium antiport (periplasm), encoded by WP_041495525.1.
- L-Aspartate [periplasm] + H+ [periplasm] => L-Aspartate [cytosol] + H+ [cytosol]. L-aspartate transport in via proton symport (periplasm), encoded by WP_041496773.1.
- CO2 [periplasm] <=> CO2 [cytosol]. CO2 transporter via diffusion (periplasm), spontaneous (no gene).
- Ethanol [periplasm] <=> Ethanol [cytosol]. Ethanol reversible transport via diffusion (periplasm), spontaneous (no gene).
- GTP [cytosol] + H2O [cytosol] + Fe2+ [periplasm] => Fe2+ [cytosol] + GDP [cytosol] + H+ [cytosol] + Phosphate [cytosol]. Iron (II) transport via ABC system (GTP) (periplasm), encoded by WP_041495082.1.
- GTP [cytosol] + H2O [cytosol] + Fe3+ [periplasm] => Fe3+ [cytosol] + GDP [cytosol] + H+ [cytosol] + Phosphate [cytosol]. Iron (III) transport via ABC system (GTP) (periplasm), encoded by WP_041495082.1.
- ATP [cytosol] + H2O [cytosol] + Glycerophosphoglycerol [periplasm] => ADP [cytosol] + Glycerophosphoglycerol [cytosol] + H+ [cytosol] + Phosphate [cytosol]. Sn-glycerol-3-phosphoglycerol transport via ABC system (periplasm), no gene assigned.
- L-Glutamate [periplasm] + H+ [periplasm] <=> L-Glutamate [cytosol] + H+ [cytosol]. L-glutamate transport via proton symport, reversible (periplasm), encoded by WP_041496773.1.
- ATP [cytosol] + H2O [cytosol] + Glycerol 3-phosphate [periplasm] => ADP [cytosol] + Glycerol 3-phosphate [cytosol] + H+ [cytosol] + Phosphate [cytosol]. Sn-Glycerol 3-phosphate transport via ABC system (periplasm) (EC 3.6.3.20), no gene assigned.
- Glycerol [cytosol] <=> Glycerol [periplasm]. Glycerol transport via channel (periplasm), spontaneous (no gene).
- ATP [cytosol] + H2O [cytosol] + Reduced glutathione [periplasm] => ADP [cytosol] + Reduced glutathione [cytosol] + H+ [cytosol] + Phosphate [cytosol]. Reduced glutathione via ABC system (periplasm), encoded by WP_041495698.1 and WP_041496042.1 and WP_041496248.1 and WP_041496763.1.
- Sodium [periplasm] + Bicarbonate [periplasm] => Bicarbonate [cytosol] + Sodium [cytosol]. Bicarbonate transport (Na/HCO3 cotransport periplasme), encoded by WP_041495616.1.
- H2O [periplasm] <=> H2O [cytosol]. H2O transport via diffusion (periplasm), spontaneous (no gene).
- Hypoxanthine [periplasm] <=> Hypoxanthine [cytosol]. Hypoxanthine transport (periplasm), no gene assigned.
- H+ [periplasm] + L-Isoleucine [periplasm] <=> H+ [cytosol] + L-Isoleucine [cytosol]. L-isoleucine reversible transport via proton symport (periplasm), no gene assigned.
- Myo-Inositol [periplasm] + Sodium [periplasm] => Myo-Inositol [cytosol] + Sodium [cytosol]. Na+/myo-inositol symporter (periplasm), encoded by WP_052476974.1.
- ATP [cytosol] + H2O [cytosol] + KDO(2)-lipid IV(A) [cytosol] => ADP [cytosol] + H+ [cytosol] + Phosphate [cytosol] + KDO(2)-lipid IV(A) [periplasm]. KDO(2)-lipid IV A transport via ABC system (periplasm), encoded by WP_041496143.1 or WP_041497112.1.
- L-alanine-L-glutamate [periplasm] + H+ [periplasm] => L-alanine-L-glutamate [cytosol] + H+ [cytosol]. L-alanyl-L-glutamate transport in via proton symport (periplasm), encoded by WP_041496048.1.
- H+ [periplasm] + L-Leucine [periplasm] <=> H+ [cytosol] + L-Leucine [cytosol]. L-leucine reversible transport via proton symport (periplasm), no gene assigned.
- L-Lysine [cytosol] + H+ [periplasm] => H+ [cytosol] + L-Lysine [periplasm]. L-lysine transport out via proton antiport (cytoplasm to periplasm), encoded by WP_041496198.1.
- Methanol [periplasm] <=> Methanol [cytosol]. Methanol reversible transport via diffusion (periplasm), spontaneous (no gene).
- ATP [cytosol] + H2O [cytosol] + 1,2-didodecanoyl-sn-glycerol 3-phosphate [cytosol] => ADP [cytosol] + H+ [cytosol] + Phosphate [cytosol] + 1,2-didodecanoyl-sn-glycerol 3-phosphate [periplasm]. Phosphatidate transport via ABC system (n-C12:0, periplasm), encoded by WP_041496143.1 or WP_041497112.1.
- ATP [cytosol] + H2O [cytosol] + 1,2-ditetradecanoyl-sn-glycerol 3-phosphate [cytosol] => ADP [cytosol] + H+ [cytosol] + Phosphate [cytosol] + 1,2-ditetradecanoyl-sn-glycerol 3-phosphate [periplasm]. Phosphatidate transport via ABC system (n-C14:0, periplasm), encoded by WP_041496143.1 or WP_041497112.1.
- ATP [cytosol] + H2O [cytosol] + 1,2-ditetradec-7-enoyl-sn-glycerol 3-phosphate [cytosol] => ADP [cytosol] + H+ [cytosol] + Phosphate [cytosol] + 1,2-ditetradec-7-enoyl-sn-glycerol 3-phosphate [periplasm]. Phosphatidate transport via ABC system (n-C14:1, periplasm), encoded by WP_041496143.1 or WP_041497112.1.
- ATP [cytosol] + H2O [cytosol] + 1,2-dihexadecanoyl-sn-glycerol 3-phosphate [cytosol] => ADP [cytosol] + H+ [cytosol] + Phosphate [cytosol] + 1,2-dihexadecanoyl-sn-glycerol 3-phosphate [periplasm]. Phosphatidate transport via ABC system (n-C16:0, periplasm), encoded by WP_041496143.1 or WP_041497112.1.
- ATP [cytosol] + H2O [cytosol] + 1,2-dihexadec-9-enoyl-sn-glycerol 3-phosphate [cytosol] => ADP [cytosol] + H+ [cytosol] + Phosphate [cytosol] + 1,2-dihexadec-9-enoyl-sn-glycerol 3-phosphate [periplasm]. Phosphatidate transport via ABC system (n-C16:1, periplasm), encoded by WP_041496143.1 or WP_041497112.1.
- ATP [cytosol] + H2O [cytosol] + 1,2-dioctadecanoyl-sn-glycerol 3-phosphate [cytosol] => ADP [cytosol] + H+ [cytosol] + Phosphate [cytosol] + 1,2-dioctadecanoyl-sn-glycerol 3-phosphate [periplasm]. Phosphatidate transport via ABC system (n-C18:0, periplasm), encoded by WP_041496143.1 or WP_041497112.1.
- ATP [cytosol] + H2O [cytosol] + 1,2-dioctadec-11-enoyl-sn-glycerol 3-phosphate [cytosol] => ADP [cytosol] + H+ [cytosol] + Phosphate [cytosol] + 1,2-dioctadec-11-enoyl-sn-glycerol 3-phosphate [periplasm]. Phosphatidate transport via ABC system (n-C18:1, periplasm), encoded by WP_041496143.1 or WP_041497112.1.
- ATP [cytosol] + H2O [cytosol] + Phosphatidylethanolamine (didodecanoyl, n-C12:0) [cytosol] => ADP [cytosol] + H+ [cytosol] + Phosphate [cytosol] + Phosphatidylethanolamine (didodecanoyl, n-C12:0) [periplasm]. Phosphatidylethanolamine transport via ABC system (n-C12:0, periplasm), encoded by WP_041496143.1 or WP_041496152.1 or WP_041497112.1.
- ATP [cytosol] + H2O [cytosol] + Phosphatidylethanolamine (ditetradecanoyl, n-C14:0) [cytosol] => ADP [cytosol] + H+ [cytosol] + Phosphate [cytosol] + Phosphatidylethanolamine (ditetradecanoyl, n-C14:0) [periplasm]. Phosphatidylethanolamine transport via ABC system (n-C14:0, periplasm), encoded by WP_041496143.1 or WP_041497112.1.
- ATP [cytosol] + H2O [cytosol] + Phosphatidylethanolamine (ditetradec-7-enoyl, n-C14:1) [cytosol] => ADP [cytosol] + H+ [cytosol] + Phosphate [cytosol] + Phosphatidylethanolamine (ditetradec-7-enoyl, n-C14:1) [periplasm]. Phosphatidylethanolamine transport via ABC system (n-C14:1, periplasm), encoded by WP_041496143.1 or WP_041497112.1.
- ATP [cytosol] + H2O [cytosol] + Phosphatidylethanolamine (dihexadecanoyl, n-C16:0) [cytosol] => ADP [cytosol] + H+ [cytosol] + Phosphate [cytosol] + Phosphatidylethanolamine (dihexadecanoyl, n-C16:0) [periplasm]. Phosphatidylethanolamine transport via ABC system (n-C16:0, periplasm), encoded by WP_041496143.1 or WP_041496152.1 or WP_041497112.1.
- ATP [cytosol] + H2O [cytosol] + Phosphatidylethanolamine (dihexadec-9enoyl, n-C16:1) [cytosol] => ADP [cytosol] + H+ [cytosol] + Phosphate [cytosol] + Phosphatidylethanolamine (dihexadec-9enoyl, n-C16:1) [periplasm]. Phosphatidylethanolamine transport via ABC system (n-C16:1, periplasm), encoded by WP_041496143.1 or WP_041496152.1 or WP_041497112.1.
- ATP [cytosol] + H2O [cytosol] + Phosphatidylethanolamine (dioctadecanoyl, n-C18:0) [cytosol] => ADP [cytosol] + H+ [cytosol] + Phosphate [cytosol] + Phosphatidylethanolamine (dioctadecanoyl, n-C18:0) [periplasm]. Phosphatidylethanolamine transport via ABC system (n-C18:0, periplasm), encoded by WP_041496143.1 or WP_041496152.1 or WP_041497112.1.
- ATP [cytosol] + H2O [cytosol] + Phosphatidylethanolamine (dioctadec-11-enoyl, n-C18:1) [cytosol] => ADP [cytosol] + H+ [cytosol] + Phosphate [cytosol] + Phosphatidylethanolamine (dioctadec-11-enoyl, n-C18:1) [periplasm]. Phosphatidylethanolamine transport via ABC system (n-C18:1, periplasm), encoded by WP_041496143.1 or WP_041496152.1 or WP_041497112.1.
- ATP [cytosol] + H2O [cytosol] + Phosphatidylglycerol (didodecanoyl, n-C12:0) [cytosol] => ADP [cytosol] + H+ [cytosol] + Phosphate [cytosol] + Phosphatidylglycerol (didodecanoyl, n-C12:0) [periplasm]. Phosphatidylglycerol transport via ABC system (n-C12:0, periplasm), encoded by WP_041496143.1 or WP_041497112.1.
- ATP [cytosol] + H2O [cytosol] + Phosphatidylglycerol (ditetradecanoyl, n-C14:0) [cytosol] => ADP [cytosol] + H+ [cytosol] + Phosphate [cytosol] + Phosphatidylglycerol (ditetradecanoyl, n-C14:0) [periplasm]. Phosphatidylglycerol transport via ABC system (n-C14:0, periplasm), encoded by WP_041496143.1 or WP_041497112.1.
- ATP [cytosol] + H2O [cytosol] + Phosphatidylglycerol (ditetradec-7-enoyl, n-C14:1) [cytosol] => ADP [cytosol] + H+ [cytosol] + Phosphate [cytosol] + Phosphatidylglycerol (ditetradec-7-enoyl, n-C14:1) [periplasm]. Phosphatidylglycerol transport via ABC system (n-C14:1, periplasm), encoded by WP_041496143.1 or WP_041497112.1.
- ATP [cytosol] + H2O [cytosol] + Phosphatidylglycerol (dihexadecanoyl, n-C16:0) [cytosol] => ADP [cytosol] + H+ [cytosol] + Phosphate [cytosol] + Phosphatidylglycerol (dihexadecanoyl, n-C16:0) [periplasm]. Phosphatidylglycerol transport via ABC system (n-C16:0, periplasm), encoded by WP_041496143.1 or WP_041497112.1.
- ATP [cytosol] + H2O [cytosol] + Phosphatidylglycerol (dihexadec-9-enoyl, n-C16:1) [cytosol] => ADP [cytosol] + H+ [cytosol] + Phosphate [cytosol] + Phosphatidylglycerol (dihexadec-9-enoyl, n-C16:1) [periplasm]. Phosphatidylglycerol transport via ABC system (n-C16:1, periplasm), encoded by WP_041496143.1 or WP_041497112.1.
- ATP [cytosol] + H2O [cytosol] + Phosphatidylglycerol (dioctadecanoyl, n-C18:0) [cytosol] => ADP [cytosol] + H+ [cytosol] + Phosphate [cytosol] + Phosphatidylglycerol (dioctadecanoyl, n-C18:0) [periplasm]. Phosphatidylglycerol transport via ABC system (n-C18:0, periplasm), encoded by WP_041496143.1 or WP_041497112.1.
- ATP [cytosol] + H2O [cytosol] + Phosphatidylglycerol (dioctadec-11-enoyl, n-C18:1) [cytosol] => ADP [cytosol] + H+ [cytosol] + Phosphate [cytosol] + Phosphatidylglycerol (dioctadec-11-enoyl, n-C18:1) [periplasm]. Phosphatidylglycerol transport via ABC system (n-C18:1, periplasm), encoded by WP_041496143.1 or WP_041497112.1.
- ATP [cytosol] + H2O [cytosol] + Phosphatidylglycerophosphate (dihexadec-9-enoyl, n-C16:1) [cytosol] => ADP [cytosol] + H+ [cytosol] + Phosphate [cytosol] + Phosphatidylglycerophosphate (dihexadec-9-enoyl, n-C16:1) [periplasm]. Phosphatidylglycerophosphate transport via ABC system (n-C16:1, periplasm), encoded by WP_041496143.1 or WP_041496152.1 or WP_041497112.1.
- H2O [cytosol] + Diphosphate [cytosol] => 2 Phosphate [cytosol] + H+ [periplasm]. Inorganic diphosphatase (one proton translocation) (periplasm) (EC 3.6.1.1), encoded by WP_084217591.1.
- Sodium [periplasm] + Propionate (n-C3:0) [periplasm] => Sodium [cytosol] + Propionate (n-C3:0) [cytosol]. Na+/Propionate symporter (periplasm), no gene assigned.
- ATP [cytosol] + H2O [cytosol] + L-Prolinylglycine [periplasm] => ADP [cytosol] + H+ [cytosol] + Phosphate [cytosol] + L-Prolinylglycine [cytosol]. L-Prolinylglycine (Pro-Gly) transport via ABC system (periplasm), no gene assigned.
- ATP [cytosol] + H2O [cytosol] + Salmochelin-S4 [cytosol] => ADP [cytosol] + H+ [cytosol] + Phosphate [cytosol] + Salmochelin-S4 [periplasm]. Salmochelin S4 transport via ABC system periplasm, encoded by WP_041496254.1.
- D-tartrate [periplasm] <=> D-tartrate [cytosol]. D Tartrate facilitated transport periplasm, no gene assigned.
- H+ [periplasm] + L-Valine [periplasm] <=> H+ [cytosol] + L-Valine [cytosol]. L-valine reversible transport via proton symport (periplasm), no gene assigned.
- H+ [periplasm] + Arsenate [periplasm] <=> Arsenate [cytosol] + H+ [cytosol]. Arsenate reversible transport via symport (periplasm), no gene assigned.
- Arsenate [cytosol] + Sodium [periplasm] => Sodium [cytosol] + Arsenate [periplasm]. Arsenate transporter via sodium antiport (periplasm), encoded by WP_041495525.1.
- H+ [periplasm] + D Arabinose [periplasm] => H+ [cytosol] + D Arabinose [cytosol]. D-arabinose transport via proton symport (periplasm), no gene assigned.
- H+ [periplasm] + D Arabinose [cytosol] => H+ [cytosol] + D Arabinose [periplasm]. D-arabinose transport via proton antiport (periplasm), encoded by WP_041495151.1.
- H+ [cytosol] + Indole [cytosol] => H+ [periplasm] + Indole [periplasm]. Indole transport via proton symport, irreversible (periplasm), encoded by WP_041496005.1.
- H+ [periplasm] + Indole [periplasm] <=> H+ [cytosol] + Indole [cytosol]. Indole transport via proton symport, reversible (periplasm), no gene assigned.
- H+ [periplasm] + Melibiose [periplasm] => H+ [cytosol] + Melibiose [cytosol]. Melibiose transport in via symport (periplasm), encoded by WP_041494895.1.
- Melibiose [cytosol] + H+ [periplasm] => H+ [cytosol] + Melibiose [periplasm]. Melibiose transport in via antiport (periplasm), no gene assigned.